# Amino acid metabolism > biosynthesis > aspartate family > aspartate-derived amino acids > threonine

Organism: Marchantia polymorpha
Source: MapMan bin assignment (PLAZA 5.0)

Amino acid metabolism > biosynthesis > aspartate family > aspartate-derived amino acids > threonine > threonine synthase (1):
- Mapoly0035s0120

Identifier: 4.1.2.2.7
Parent bin: Amino acid metabolism > biosynthesis > aspartate family > aspartate-derived amino acids
Child terms with annotated genes: Amino acid metabolism > biosynthesis > aspartate family > aspartate-derived amino acids > threonine > threonine synthase (1)
